A KEGG organism pathway
Organism: Scrofimicrobium appendicitidis (Prokaryotes > Bacteria > Actinomycetota > Scrofimicrobium)
Genes are placed on KEGG's reference pathway by orthology. The organism may not use every step.
Only part of this genome's gene assignments is listed here.

Reaction sequence 1 (genes listed for only part of it):
Step 1: Ammonia => L-Glutamine. ATP + L-Glutamate + Ammonia <=> ADP + Orthophosphate + L-Glutamine (R00253, EC 6.3.1.2). Catalysed by glutamine synthetase: SAC06_04820.
Step 2: L-Glutamine => Carbamoyl phosphate. Reaction R00575.
Step 3: Carbamoyl phosphate => L-Citrulline. Carbamoyl phosphate + L-Ornithine <=> Orthophosphate + L-Citrulline (R01398, EC 2.1.3.3). Catalysed by ornithine carbamoyltransferase: argF (SAC06_09095).
Step 4: L-Citrulline => N-(L-Arginino)succinate. Reaction R01954.
Step 5: N-(L-Arginino)succinate => L-Arginine. N-(L-Arginino)succinate <=> Fumarate + L-Arginine (R01086, EC 4.3.2.1). Catalysed by argininosuccinate lyase: argH (SAC06_04670).
Step 6: L-Arginine => CO2 + Ammonia. Reaction R13308.

Further reactions:
* N-Acetyl-L-glutamate => N-Acetyl-L-glutamate 5-phosphate. ATP + N-Acetyl-L-glutamate <=> ADP + N-Acetyl-L-glutamate 5-phosphate (R02649, EC 2.7.2.8). Catalysed by acetylglutamate kinase: argB (SAC06_05565).
* N-Acetyl-L-glutamate 5-phosphate => N-Acetyl-L-glutamate 5-semialdehyde. N-Acetyl-L-glutamate 5-semialdehyde + Orthophosphate + NADP+ <=> N-Acetyl-L-glutamate 5-phosphate + NADPH + H+ (R03443, EC 1.2.1.38). Catalysed by N-acetyl-gamma-glutamyl-phosphate reductase: argC (SAC06_05555).
* L-Glutamate <=> Ammonia. L-Glutamate + NADP+ + H2O <=> 2-Oxoglutarate + Ammonia + NADPH + H+ (R00248, EC 1.4.1.4). Catalysed by glutamate dehydrogenase (NADP+): gdhA (SAC06_01330).
* L-Glutamine => Ammonia. L-Glutamine + H2O <=> L-Glutamate + Ammonia (R00256, EC 3.5.1.2). Catalysed by glutaminase: glsA (SAC06_01915).
* Urea => Ammonia + HCO3-. Urea + 2 H2O <=> HCO3- + 2 Ammonia (R13420, EC 3.5.1.5). Catalysed by urease subunit alpha: ureC (SAC06_08015); urease subunit gamma: SAC06_08030.

Name of this pathway: Arginine biosynthesis - Scrofimicrobium appendicitidis
KEGG pathway sapp00220
Class: Metabolism > Amino acid metabolism

Modules complete in this genome:
* Ornithine biosynthesis, glutamate => ornithine (M00028)
